Lysine metabolism in Flavobacterium granuli DSM 19729
Subsystem of EMBL GEMs Flavobacterium granuli DSM 19729, a genome-scale metabolic model of Flavobacterium granuli DSM 19729. It holds 16 reactions and 9 genes.
The model file names no subsystems; reactions are grouped by the subsystem or pathway that their identifiers have in BiGG, VMH, KEGG or MetaCyc, so a group may be only a fragment of its pathway.

- L-Lysine + O2 → CO2 + H+ + H2O + 5-Aminopentanamide in the cytosol. Lysine oxygenase (EC 1.13.12.2), encoded by WP_072944371.1.
- H2O + 5-Aminopentanamide → 5-Aminopentanoate + Ammonia in the cytosol. APENTAMAH (EC 3.5.1.30), encoded by WP_072940134.1.
- 2-Oxoglutarate + 5-Aminopentanoate ⇌ L-Glutamate + 5-Oxopentanoate in the cytosol. 5-aminopentanoate:2-oxoglutarate aminotransferase (EC 2.6.1.48), no gene assigned.
- L-Glutamate + 2 Oxoadipate ⇌ 2-Oxoglutarate + L 2 Aminoadipate in the cytosol. 2 aminoadipate transaminase (EC 2.6.1.39), no gene assigned.
- 2-Oxoglutarate + D-Lysine ⇌ D-Glutamate + 6-Amino-2-oxohexanoate in the cytosol. D Lysine2 oxoglutarate aminotransferase, no gene assigned.
- 6-Amino-2-oxohexanoate ⇌ H2O + Delta1-Piperideine-2-carboxylate in the cytosol. PPD2CSPp spontaneous cyclization reaction, no gene assigned.
- H+ + NADPH + Delta1-Piperideine-2-carboxylate → NADP+ + L-Pipecolate in the cytosol. L PipecolateNADP 2 oxidoreductase (EC 1.5.1.21), no gene assigned.
- O2 + L-Pipecolate → H+ + Hydrogen peroxide + 2,3,4,5-Tetrahydropyridine-2-carboxylate in the cytosol. L Pipecolateoxygen 1 6 oxidoreductase (EC 1.5.3.7), no gene assigned.
- H+ + H2O + 2,3,4,5-Tetrahydropyridine-2-carboxylate ⇌ L 2 Aminoadipate 6 semialdehyde in the cytosol. AAPSAS (EC 1.2.1.31, 1.4.1.18), no gene assigned.
- H2O + NAD+ + L 2 Aminoadipate 6 semialdehyde → 2 H+ + NADH + L 2 Aminoadipate in the cytosol. L-aminoadipate-semialdehyde dehydrogenase (NADH) (EC 1.2.1.31), encoded by WP_072941059.1.
- H2O + NAD+ + 5-Oxopentanoate → 2 H+ + NADH + Glutarate in the cytosol. Glutarate-semialdehyde:NAD+ oxidoreductase (EC 1.2.1.20), encoded by WP_007137066.1 or WP_072940207.1.
- ATP + CoA + Glutarate → ADP + Phosphate + Glutaryl-CoA in the cytosol. Glutaryl-CoA synthetase (EC 6.2.1.6), encoded by WP_072945941.1.
- FAD + H+ + Glutaryl-CoA → Crotonoyl-CoA + CO2 + FADH2 in the cytosol. Glutaryl-CoA dehydrogenase (citosol) (EC 1.3.99.7), encoded by WP_072945739.1.
- L-Lysine ⇌ D-Lysine in the cytosol. Lysine racemase (EC 5.1.1.9), no gene assigned.
- H+ + 2 Oxoadipate + Lipoamide → CO2 + S-Glutaryldihydrolipoamide in the cytosol. 2 Oxoadipatelipoamde 2 oxidoreductase decarboxylating and acceptor succinylating (EC 1.2.4.2), encoded by WP_072939913.1.
- CoA + S-Glutaryldihydrolipoamide → Dihydrolipoamide + Glutaryl-CoA in the cytosol. Glutaryl CoAdihydrolipoamide S succinyltransferase (EC 2.3.1.61), encoded by WP_072939919.1.

Genes: WP_072941059.1, WP_072940134.1, WP_072945941.1, WP_072939919.1, WP_072945739.1, WP_072944371.1, WP_072939913.1, WP_007137066.1, WP_072940207.1